Clusters of the STRING functional association network
Organism: Erythranthe guttata

Mixed, incl. S27a-like superfamily, and Ribosomal protein L40e: A0A022PVX1, A0A022QL98, A0A022RJ95, A0A022S330, A0A022S3M2
Mixed, incl. Ribosomal protein L40e, and Ubiquitin-activating enzyme E1: A0A022QXN9, A0A022QYC5, A0A022R0F0, A0A022RNQ5, A0A022RQB5
Synthesis of active ubiquitin: roles of E1 and E2 enzymes, and Nuclease associated modular domain 3: A0A022PY48, A0A022Q2A2, A0A022Q6W2, A0A022QAC5, A0A022QPY8, A0A022QRP7, A0A022QUB9, A0A022QZ35, A0A022QZ73, A0A022R8Q4, A0A022RDL2, A0A022RR49, A0A022RXK0, A0A022RZJ4, A0A022S055, A0A022S3Q2
Ubiquitin-conjugating enzyme E2, catalytic domain homologues: A0A022PY48, A0A022QAC5, A0A022QPY8, A0A022QRP7, A0A022QUB9, A0A022QZ35, A0A022QZ73, A0A022R8Q4, A0A022RXK0, A0A022RZJ4, A0A022S055
Mixed, incl. Ubiquitin-activating enzyme E1, and Cellular response to water stimulus: A0A022PY48, A0A022QPY8, A0A022QRP7, A0A022QZ35, A0A022RZJ4, A0A022S055
NEDD8 activating enzyme activity, and Ubiquitin elongating factor core: A0A022QJB7, A0A022QX29, A0A022R1C0, A0A022RCC9, A0A022RN90, A0A022RP32
E3 ubiquitin ligase Bre1, and Histone ubiquitination: A0A022Q9W7, A0A022QX44, A0A022R820, A0A022REM6, A0A022RGW1
Regulation of seed growth, and Protein K63-linked ubiquitination: A0A022PZ17, A0A022QGZ4, A0A022R7C4, A0A022RE65, A0A022RWW7
Protein sumoylation, and Ulp1 protease family, C-terminal catalytic domain: A0A022PQM3, A0A022PRB1, A0A022PSH0, A0A022PW30, A0A022Q339, A0A022QDZ0, A0A022QE11, A0A022QIC5, A0A022QJB9, A0A022QJS1, A0A022QLM1, A0A022QRW6, A0A022QT09, A0A022QU40, A0A022QWH5, A0A022QWY5, A0A022QXM1, A0A022R223, A0A022R9R5, A0A022RB85, A0A022RBX1, A0A022RDX9, A0A022RGH4, A0A022RH12, A0A022RM71, A0A022RRK7, A0A022RVA8, A0A022RVG5, A0A022RWV4, A0A022S2L7, A0A022S2P1, A0A022S5C8
Processing and activation of SUMO, and SUMO transferase activity: A0A022PRB1, A0A022PSH0, A0A022PW30, A0A022Q339, A0A022QE11, A0A022QIC5, A0A022QJB9, A0A022QLM1, A0A022QRW6, A0A022QWH5, A0A022QWY5, A0A022QXM1, A0A022R223, A0A022RB85, A0A022RBX1, A0A022RDX9, A0A022RH12, A0A022RVA8, A0A022RVG5, A0A022RWV4, A0A022S2L7, A0A022S2P1, A0A022S5C8
Protein sumoylation, and deSUMOylase activity: A0A022PRB1, A0A022PW30, A0A022Q339, A0A022QE11, A0A022QIC5, A0A022QJB9, A0A022QLM1, A0A022QRW6, A0A022QWY5, A0A022R223, A0A022RB85, A0A022RBX1, A0A022RDX9, A0A022RH12, A0A022RVA8, A0A022RVG5, A0A022RWV4, A0A022S5C8
Protein sumoylation: A0A022PRB1, A0A022Q339, A0A022QE11, A0A022QLM1, A0A022QRW6, A0A022R223, A0A022RB85, A0A022RBX1, A0A022RH12, A0A022RVA8, A0A022RWV4, A0A022S5C8
Protein sumoylation: A0A022Q339, A0A022QE11, A0A022QLM1, A0A022RBX1, A0A022RH12, A0A022RWV4, A0A022S5C8
Mixed, incl. DNA topoisomerase, type IIA-like domain superfamily, and WLM domain: A0A022PQM3, A0A022QDZ0, A0A022QJS1, A0A022QT09, A0A022RGH4, A0A022RM71, A0A022RRK7
Mixed, incl. Ubiquitin-dependent ERAD pathway, and CbxX/CfxQ: A0A022PNA1, A0A022PQF6, A0A022PTD2, A0A022PUW8, A0A022PVY9, A0A022PW11, A0A022PXK9, A0A022Q220, A0A022Q3J4, A0A022Q5A2, A0A022Q5H9, A0A022QBT0, A0A022QEP6, A0A022QF29, A0A022QF33, A0A022QH51, A0A022QI41, A0A022QI50, A0A022QI54, A0A022QIX9, A0A022QJ12, A0A022QJ22, A0A022QJC7, A0A022QJQ3, A0A022QL71, A0A022QLD0, A0A022QMC1, A0A022QML3, A0A022QNE4, A0A022QPB5, A0A022QPE8, A0A022QR87, A0A022QRA0, A0A022QT95, A0A022QUZ5, A0A022QXG4, A0A022QY83, A0A022QYU5, A0A022R0V6, A0A022R109, A0A022R1J2, A0A022R2Q6, A0A022R598, A0A022R8U7, A0A022RBP4, A0A022RE38, A0A022RG43, A0A022RGS0, A0A022RGU3, A0A022RL12, A0A022RL69, A0A022RP40, A0A022RT01, A0A022RUQ7, A0A022RW01, A0A022RWN7, A0A022RXT9, A0A022RY45, A0A022RYW6
VCP-NPL4-UFD1 AAA ATPase complex, and UBX domain: A0A022PNA1, A0A022PTD2, A0A022PW11, A0A022QBT0, A0A022QF29, A0A022QF33, A0A022QI50, A0A022QLD0, A0A022QML3, A0A022QNE4, A0A022QPE8, A0A022QR87, A0A022QRA0, A0A022QUZ5, A0A022QXG4, A0A022QY83, A0A022QYU5, A0A022R0V6, A0A022R1J2, A0A022R2Q6, A0A022R8U7, A0A022RBP4, A0A022RG43, A0A022RGS0, A0A022RGU3, A0A022RL12, A0A022RL69, A0A022RT01, A0A022RUQ7, A0A022RW01, A0A022RWN7, A0A022RXT9, A0A022RYW6
VCP-NPL4-UFD1 AAA ATPase complex, and UBX domain: A0A022PNA1, A0A022PTD2, A0A022PW11, A0A022QBT0, A0A022QF29, A0A022QI50, A0A022QLD0, A0A022QML3, A0A022QNE4, A0A022QPE8, A0A022QRA0, A0A022QY83, A0A022QYU5, A0A022R0V6, A0A022R1J2, A0A022R2Q6, A0A022R8U7, A0A022RBP4, A0A022RG43, A0A022RGS0, A0A022RGU3, A0A022RL12, A0A022RL69, A0A022RT01, A0A022RUQ7, A0A022RW01, A0A022RWN7, A0A022RYW6
VCP-NPL4-UFD1 AAA ATPase complex, and UBX domain: A0A022PNA1, A0A022PTD2, A0A022PW11, A0A022QBT0, A0A022QML3, A0A022QPE8, A0A022QRA0, A0A022QY83, A0A022QYU5, A0A022R0V6, A0A022R1J2, A0A022R2Q6, A0A022R8U7, A0A022RBP4, A0A022RG43, A0A022RGS0, A0A022RGU3, A0A022RL69, A0A022RT01, A0A022RUQ7, A0A022RW01, A0A022RWN7, A0A022RYW6
VCP-NPL4-UFD1 AAA ATPase complex, and UAS: A0A022PW11, A0A022QBT0, A0A022QY83, A0A022R0V6, A0A022R2Q6, A0A022R8U7, A0A022RBP4, A0A022RG43, A0A022RL69, A0A022RT01
Ufd1-like, Nn domain, and UAS: A0A022PW11, A0A022QBT0, A0A022R2Q6, A0A022RL69, A0A022RT01
VCP-NPL4-UFD1 AAA ATPase complex, and OTU-like cysteine protease: A0A022QY83, A0A022R0V6, A0A022R8U7, A0A022RBP4, A0A022RG43
Domain present in ubiquitin-regulatory proteins, and PUB domain: A0A022PTD2, A0A022QML3, A0A022QRA0, A0A022QYU5, A0A022RGS0, A0A022RUQ7
Mixed, incl. Sel1-like repeat, and CbxX/CfxQ: A0A022PQF6, A0A022PVY9, A0A022PXK9, A0A022Q220, A0A022Q3J4, A0A022Q5A2, A0A022Q5H9, A0A022QEP6, A0A022QH51, A0A022QI41, A0A022QI54, A0A022QIX9, A0A022QJ12, A0A022QJ22, A0A022QJC7, A0A022QJQ3, A0A022QL71, A0A022QMC1, A0A022QPB5, A0A022QT95, A0A022R109, A0A022R598, A0A022RE38, A0A022RP40, A0A022RY45
Mixed, incl. Sel1-like repeat, and CbxX/CfxQ: A0A022PQF6, A0A022PVY9, A0A022PXK9, A0A022Q220, A0A022Q3J4, A0A022Q5A2, A0A022Q5H9, A0A022QI41, A0A022QI54, A0A022QJ12, A0A022QJ22, A0A022QJC7, A0A022QJQ3, A0A022QL71, A0A022QMC1, A0A022QPB5, A0A022QT95, A0A022R598, A0A022RE38, A0A022RY45
Mixed, incl. Sel1-like repeat, and Derlin: A0A022PVY9, A0A022PXK9, A0A022Q3J4, A0A022QI41, A0A022QJC7, A0A022QJQ3, A0A022QL71, A0A022QMC1, A0A022R598, A0A022RE38
Derlin, and MRH domain: A0A022QJC7, A0A022QJQ3, A0A022QL71, A0A022R598, A0A022RE38
peptide-N4-(N-acetyl-beta-glucosaminyl)asparagine amidase activity, and UV excision repair protein Rad23: A0A022Q5A2, A0A022Q5H9, A0A022QPB5, A0A022QT95, A0A022RY45
Anaphase-promoting complex, and Inactivation of APC/C via direct inhibition of the APC/C complex: A0A022PTP7, A0A022PWI7, A0A022PYT4, A0A022PZ32, A0A022Q116, A0A022Q1Q7, A0A022Q3H8, A0A022Q6I3, A0A022Q6L9, A0A022Q7J4, A0A022Q9R4, A0A022Q9Z5, A0A022QEC7, A0A022QFR6, A0A022QJ84, A0A022QP19, A0A022QQ10, A0A022QQ41, A0A022QQQ0, A0A022QSP3, A0A022QSX6, A0A022R510, A0A022R690, A0A022R832, A0A022R8M7, A0A022R9C4, A0A022R9T5, A0A022RAA3, A0A022RC14, A0A022RFB6, A0A022RRA5, A0A022RSI1, A0A022RSQ0, A0A022RT79, A0A022RV92, A0A022RVE6, A0A022RW06, A0A022RZD7, A0A022S070, A0A022S308
Anaphase-promoting complex, and Spindle checkpoint signaling: A0A022PTP7, A0A022PYT4, A0A022PZ32, A0A022Q116, A0A022Q1Q7, A0A022Q3H8, A0A022Q6I3, A0A022Q7J4, A0A022Q9R4, A0A022Q9Z5, A0A022QEC7, A0A022QFR6, A0A022QJ84, A0A022QP19, A0A022QQ10, A0A022QQ41, A0A022QQQ0, A0A022QSP3, A0A022QSX6, A0A022R510, A0A022R832, A0A022R9C4, A0A022R9T5, A0A022RAA3, A0A022RC14, A0A022RFB6, A0A022RRA5, A0A022RSI1, A0A022RSQ0, A0A022RT79, A0A022RV92, A0A022RW06, A0A022RZD7, A0A022S070, A0A022S308
Anaphase-promoting complex, and Spindle checkpoint signaling: A0A022PTP7, A0A022PYT4, A0A022PZ32, A0A022Q1Q7, A0A022Q3H8, A0A022Q6I3, A0A022Q7J4, A0A022Q9R4, A0A022QEC7, A0A022QFR6, A0A022QJ84, A0A022QQ10, A0A022QQ41, A0A022QSX6, A0A022R510, A0A022R832, A0A022R9C4, A0A022R9T5, A0A022RAA3, A0A022RC14, A0A022RFB6, A0A022RRA5, A0A022RSI1, A0A022RSQ0, A0A022RT79, A0A022RV92, A0A022RW06, A0A022RZD7
Anaphase-promoting complex, and Spindle checkpoint signaling: A0A022PYT4, A0A022PZ32, A0A022Q1Q7, A0A022Q3H8, A0A022Q6I3, A0A022QEC7, A0A022QFR6, A0A022QJ84, A0A022QQ10, A0A022QQ41, A0A022QSX6, A0A022R832, A0A022R9C4, A0A022RAA3, A0A022RC14, A0A022RFB6, A0A022RRA5, A0A022RSI1, A0A022RSQ0, A0A022RT79, A0A022RV92, A0A022RW06
Anaphase-promoting complex-dependent catabolic process, and Spindle checkpoint signaling: A0A022Q1Q7, A0A022Q3H8, A0A022Q6I3, A0A022QEC7, A0A022QFR6, A0A022QJ84, A0A022QQ10, A0A022QQ41, A0A022R832, A0A022R9C4, A0A022RAA3, A0A022RC14, A0A022RRA5, A0A022RSI1, A0A022RSQ0, A0A022RT79, A0A022RV92
Metaphase/anaphase transition of cell cycle, and Protein K11-linked ubiquitination: A0A022Q1Q7, A0A022Q6I3, A0A022QEC7, A0A022QFR6, A0A022QJ84, A0A022QQ10, A0A022QQ41, A0A022RRA5, A0A022RSQ0, A0A022RT79, A0A022RV92
Protein K11-linked ubiquitination, and Metaphase/anaphase transition of cell cycle: A0A022QEC7, A0A022QFR6, A0A022QJ84, A0A022QQ41, A0A022RSQ0, A0A022RV92
Cyclin A/B-like, and Polo-like kinase mediated events: A0A022PSV4, A0A022PVJ4, A0A022PYC2, A0A022Q0L6, A0A022Q5W3, A0A022QI20, A0A022QQB9, A0A022QT04, A0A022QTF2, A0A022QVY1, A0A022QXA3, A0A022R6Z8, A0A022R7S0, A0A022R7Y0, A0A022R8H4, A0A022RA26, A0A022RA34, A0A022RD21, A0A022RDR2, A0A022RDX4, A0A022RL89, A0A022S3M4
Mixed, incl. Cyclin A/B-like, and Cyclin-dependent kinase regulatory subunit: A0A022PSV4, A0A022PVJ4, A0A022Q0L6, A0A022Q5W3, A0A022QI20, A0A022QQB9, A0A022QTF2, A0A022QVY1, A0A022QXA3, A0A022R7Y0, A0A022RA26, A0A022RA34, A0A022RD21, A0A022RDR2, A0A022RDX4, A0A022RL89, A0A022S3M4
Cyclin A/B-like, and Cyclin-dependent kinase regulatory subunit: A0A022PSV4, A0A022Q0L6, A0A022Q5W3, A0A022QI20, A0A022QTF2, A0A022QVY1, A0A022QXA3, A0A022R7Y0, A0A022RDR2, A0A022RL89
Cyclin A/B-like, and Cyclin-dependent kinase regulatory subunit: A0A022PSV4, A0A022Q0L6, A0A022Q5W3, A0A022QVY1, A0A022R7Y0
Mixed, incl. Cyclin, C-terminal domain, and Cyclin binding: A0A022PVJ4, A0A022QQB9, A0A022RA26, A0A022RDX4, A0A022S3M4
Mixed, incl. Mitotic sister chromatid segregation, and Microtubule-associated protein, MAP65/Ase1/PRC1: A0A022PRA6, A0A022PRZ9, A0A022PS96, A0A022PSQ7, A0A022PUN6, A0A022PYW8, A0A022PZ54, A0A022Q4K6, A0A022Q6L7, A0A022Q6N8, A0A022Q9K7, A0A022QBB8, A0A022QBM3, A0A022QE44, A0A022QEG0, A0A022QEN9, A0A022QF23, A0A022QFB4, A0A022QG26, A0A022QG47, A0A022QPS0, A0A022QVW6, A0A022QZJ6, A0A022R150, A0A022R1C5, A0A022R1Q8, A0A022R5I0, A0A022R6A2, A0A022R7K8, A0A022R907, A0A022RBC6, A0A022RFU4, A0A022RPW1, A0A022RRX4, A0A022RTX9, A0A022RVA0, A0A022RX12, A0A022S1K4, A0A022S2N2, A0A022S2T1, A0A022S3D6
